Organism: Zea mays M37W
Source: MaizeGDB_E2P2_M37W E2P2 pathway table (computationally predicted pathway/genome database)

Reactions in order:
1. pyruvate + phosphate + ATP <=> H+ + phosphoenolpyruvate + AMP + diphosphate (EC 2.7.9.1)
   enzyme: pyruvate, phosphate dikinase, encoded by Zm00032ab300110, Zm00032ab300120, Zm00032ab365750
2. phosphoenolpyruvate + hydrogen carbonate => phosphate + oxaloacetate (EC 4.1.1.31)
   enzyme: phosphoenolpyruvate carboxylase, encoded by Zm00032ab047780, Zm00032ab129800, Zm00032ab211790, Zm00032ab246910, Zm00032ab323430, Zm00032ab362280, Zm00032ab386620, Zm00032ab398330, Zm00032ab400020, Zm00032ab448290
3. acetyl-CoA + H2O + oxaloacetate => citrate + coenzyme A + H+ (EC 2.3.3.3, 2.3.3.16, 2.3.3.1)
   enzyme: citrate (Re)-synthase, encoded by Zm00032ab088100, Zm00032ab213480, Zm00032ab213490, Zm00032ab244540, Zm00032ab247470
4. citrate <=> cis-aconitate + H2O (EC 4.2.1.3)
   no enzyme is linked to this step in the database
5. cis-aconitate + H2O <=> D-threo-isocitrate (EC 4.2.1.3)
   no enzyme is linked to this step in the database
6. D-threo-isocitrate + NADP+ <=> 2-oxoglutarate + CO2 + NADPH (EC 1.1.1.42)
   enzyme: isocitrate dehydrogenase (NADP(+)), encoded by Zm00032ab080700, Zm00032ab104630, Zm00032ab162640, Zm00032ab309280, Zm00032ab317350, Zm00032ab375650
7. NAD+ + D-threo-isocitrate => 2-oxoglutarate + NADH + CO2 (EC 1.1.1.286, 1.1.1.41)
   enzyme: isocitrate--homoisocitrate dehydrogenase, encoded by Zm00032ab009720, Zm00032ab050590, Zm00032ab091900, Zm00032ab132510, Zm00032ab189950, Zm00032ab203900, Zm00032ab203920, Zm00032ab203960, Zm00032ab203990, Zm00032ab254270, Zm00032ab347910, Zm00032ab444470
   follows step 5
8. 2-oxoglutarate + L-glutamine + 2 reduced ferredoxin [iron-sulfur] cluster + 2 H+ => 2 L-glutamate + 2 oxidized ferredoxin [iron-sulfur] cluster (EC 1.4.7.1)
   enzyme: glutamate synthase (ferredoxin), encoded by Zm00032ab344710
   follows step 6
9. ammonium + L-glutamate + ATP => H+ + L-glutamine + ADP + phosphate (EC 6.3.1.2)
   enzyme: glutamine synthetase, encoded by Zm00032ab009560, Zm00032ab048810, Zm00032ab057240, Zm00032ab058850, Zm00032ab196660, Zm00032ab262480, Zm00032ab290890, Zm00032ab334970, Zm00032ab416960, Zm00032ab416980, Zm00032ab452440

Genes (48): Zm00032ab300110, Zm00032ab300120, Zm00032ab365750, Zm00032ab047780, Zm00032ab129800, Zm00032ab211790, Zm00032ab246910, Zm00032ab323430, Zm00032ab362280, Zm00032ab386620, Zm00032ab398330, Zm00032ab400020, Zm00032ab448290, Zm00032ab088100, Zm00032ab213480, Zm00032ab213490, Zm00032ab244540, Zm00032ab247470, Zm00032ab080700, Zm00032ab104630, Zm00032ab162640, Zm00032ab309280, Zm00032ab317350, Zm00032ab375650, Zm00032ab009720, Zm00032ab050590, Zm00032ab091900, Zm00032ab132510, Zm00032ab189950, Zm00032ab203900, Zm00032ab203920, Zm00032ab203960, Zm00032ab203990, Zm00032ab254270, Zm00032ab347910, Zm00032ab444470, Zm00032ab344710, Zm00032ab009560, Zm00032ab048810, Zm00032ab057240, Zm00032ab058850, Zm00032ab196660, Zm00032ab262480, Zm00032ab290890, Zm00032ab334970, Zm00032ab416960, Zm00032ab416980, Zm00032ab452440

The pathway described above is: L-glutamine biosynthesis III

Identifier: PWY-6549
Synonyms: L-glutamine biosynthesis (nitrogen remobilization from senescing leaves); glutamine biosynthesis (nitrogen remobilization from senescing leaves)
Pathway class: L-glutamine Biosynthesis
Linked pathways: pyruvate -> L-alanine degradation III
Evidence in the reference record: experimental
References: PMID 20202167

Summary (from the reference record of this pathway):
General Background In plants, the protein levels in seeds influence seed survival in natural settings and help determine the seeds' nutritional value and processing properties when they are grown for human and animal consumption. A large fraction of this protein content may be derived from the remobilization of nitrogen from proteins in senescing leaves [PMID 11244107, 16690166, 17244043]. This nitrogen can be transported in the form of amino acids, prinicipally glutamine, through the phloem. Improving the efficiency of this process could lead to the production of seed-based crops with higher protein levels [PMID 20202167]. One of the enzymes in this pathway, pyruvate, orthodiphosphate dikinase (PPDK), plays a prominent role in photosynthesis in C4 plants such as Zea mays (maize), yet it is also expressed in C3 plants, such as Arabidopsis thaliana col. This pathway may help to explain the physiological function of PPDK in C3 plants [PMID 20202167]. Interestingly, in all plant species studied to date, both a cytosolic and a chloroplastic isoform of the PPDK enzyme are generated from alternative promoters upstream of the same chromosomal locus. Over-expression of the cytosolic form of this enzyme in Arabidopsis during senescence can lead to an increase in seed weight and seed nitrogen content indicating that this form of the enzyme may be important for nitrogen remobilization [PMID 20202167]. About This Pathway Portions of this pathway likely occurs in several subcellular compartments, notably, the cytosol, mitochondria, and chloroplast. The pyruvate that initally feeds into this pathway may be derived from the deamination of some amino acids, such as threonine, glycine, serine, alanine, and cysteine. Starting with pyruvate, after the sequential activities of cytosolic PPDK and PEP carboxylase, the oxaloacetate (OAA) produced can flow into the TCA cycle in the mitochondria where it can be converted to citrate. The citrate may be metabolized in the mitochondria or the cytosol by aconitase. The subsequent transformation of isocitrate into 2-oxoglutarate can be catalyzed by NAD+-dependent isocitrate dehydrogenase in the mitochondria [PMID 16527867] or by NADP+-dependent isocitrate dehydrogenase in the cytosol [PMID 20199623, 20202167]. In the chloroplast, this 2-oxoglutarate carbon skeleton can then be transformed into a nitrogen-transporting amino acid by the activities of glutamate synthase and glutamine synthase. The resulting L-glutamine can then be exported to seeds through the phloem [PMID 20202167].
